# Gorai.008G271200 targets (part 1 of 3)

Organism: Gossypium raimondii
Source: PlantRegMap
Method: promoter scan with the factor's binding motif, no further support

Genes with the motif in their promoter (4048):
Gorai.007G182800, Gorai.004G030100, Gorai.009G377300, Gorai.011G044300, Gorai.003G185200, Gorai.004G033700, Gorai.011G229400, Gorai.006G228400, Gorai.006G053400, Gorai.004G281700, Gorai.002G203800, Gorai.008G057900, Gorai.011G284300, Gorai.009G377900, Gorai.009G127200, Gorai.009G397000, Gorai.007G373400, Gorai.007G185000, Gorai.008G281100, Gorai.002G070900, Gorai.002G112100, Gorai.005G148400, Gorai.005G215100, Gorai.008G132300, Gorai.010G134900,
Gorai.011G151100, Gorai.009G426600, Gorai.004G037200, Gorai.001G022600, Gorai.008G038600, Gorai.009G120500, Gorai.007G165200, Gorai.006G072300, Gorai.007G112500, Gorai.010G093600, Gorai.009G281800, Gorai.011G021200, Gorai.008G128100, Gorai.005G221800, Gorai.008G174800, Gorai.007G024600, Gorai.012G165300, Gorai.009G173300, Gorai.004G293900, Gorai.002G051600, Gorai.013G137900, Gorai.007G120800, Gorai.002G221600, Gorai.007G369200, Gorai.005G009800,
Gorai.012G010700, Gorai.013G170100, Gorai.011G212200, Gorai.012G137800, Gorai.004G250200, Gorai.011G092100, Gorai.001G196100, Gorai.010G070700, Gorai.004G041700, Gorai.009G106400, Gorai.010G162000, Gorai.007G250400, Gorai.010G161500, Gorai.001G264600, Gorai.009G141500, Gorai.007G233400, Gorai.009G330400, Gorai.004G223000, Gorai.006G233800, Gorai.008G201700, Gorai.009G195900, Gorai.011G246700, Gorai.007G092300, Gorai.013G054600, Gorai.009G124300,
Gorai.003G060800, Gorai.004G097300, Gorai.006G091600, Gorai.007G283600, Gorai.007G096700, Gorai.013G201700, Gorai.008G103000, Gorai.001G239900, Gorai.009G174500, Gorai.011G105200, Gorai.007G362300, Gorai.006G065900, Gorai.001G052200, Gorai.007G145200, Gorai.008G150400, Gorai.010G206000, Gorai.009G255100, Gorai.004G005400, Gorai.004G170300, Gorai.011G181700, Gorai.009G278200, Gorai.012G145600, Gorai.003G186600, Gorai.002G018300, Gorai.002G181100,
Gorai.009G436300, Gorai.009G032400, Gorai.011G042600, Gorai.007G224100, Gorai.002G010600, Gorai.008G022900, Gorai.011G104200, Gorai.004G268200, Gorai.007G371100, Gorai.008G072400, Gorai.013G028700, Gorai.008G283700, Gorai.013G080600, Gorai.010G141700, Gorai.013G250900, Gorai.013G097800, Gorai.009G382300, Gorai.007G162800, Gorai.006G086300, Gorai.011G185800, Gorai.008G043900, Gorai.011G129900, Gorai.005G097400, Gorai.006G172200, Gorai.010G155300,
Gorai.008G148700, Gorai.006G145900, Gorai.009G353900, Gorai.005G203200, Gorai.009G198200, Gorai.005G081100, Gorai.011G046200, Gorai.006G224800, Gorai.012G030600, Gorai.010G146200, Gorai.004G255600, Gorai.004G095800, Gorai.004G006100, Gorai.011G007500, Gorai.004G219100, Gorai.009G384100, Gorai.004G240300, Gorai.011G142600, Gorai.002G024200, Gorai.013G059500, Gorai.002G142000, Gorai.006G240700, Gorai.007G018500, Gorai.011G269300, Gorai.002G086000,
Gorai.011G094300, Gorai.006G003100, Gorai.003G179200, Gorai.010G176500, Gorai.004G239000, Gorai.001G209200, Gorai.010G136700, Gorai.008G161900, Gorai.008G068200, Gorai.002G040100, Gorai.002G223300, Gorai.011G131300, Gorai.005G191400, Gorai.009G245200, Gorai.002G019800, Gorai.008G026800, Gorai.008G152200, Gorai.011G219900, Gorai.003G130400, Gorai.009G286000, Gorai.011G253700, Gorai.001G073100, Gorai.010G252400, Gorai.013G037700, Gorai.001G037400,
Gorai.009G144500, Gorai.011G249800, Gorai.013G211800, Gorai.007G076500, Gorai.008G208700, Gorai.009G326600, Gorai.006G062300, Gorai.005G184000, Gorai.003G132900, Gorai.005G001500, Gorai.008G129300, Gorai.009G266200, Gorai.009G166400, Gorai.012G081200, Gorai.011G033400, Gorai.012G166200, Gorai.007G058500, Gorai.002G008500, Gorai.008G210500, Gorai.009G230700, Gorai.001G011900, Gorai.002G214800, Gorai.009G277400, Gorai.008G224300, Gorai.005G009400,
Gorai.011G070600, Gorai.008G221400, Gorai.009G406600, Gorai.009G265200, Gorai.010G228100, Gorai.004G077600, Gorai.010G103200, Gorai.012G152700, Gorai.009G236900, Gorai.003G101300, Gorai.010G189200, Gorai.004G056100, Gorai.012G083500, Gorai.009G407200, Gorai.002G248000, Gorai.010G065900, Gorai.001G259200, Gorai.013G061000, Gorai.004G145700, Gorai.011G145600, Gorai.010G166300, Gorai.010G138900, Gorai.007G213800, Gorai.001G144900, Gorai.009G083200,
Gorai.001G037200, Gorai.002G177700, Gorai.007G335400, Gorai.005G245900, Gorai.013G208600, Gorai.009G410100, Gorai.002G206900, Gorai.009G169100, Gorai.013G118500, Gorai.011G224500, Gorai.006G265000, Gorai.011G198000, Gorai.006G233400, Gorai.013G181500, Gorai.009G109800, Gorai.013G056500, Gorai.008G153400, Gorai.004G233200, Gorai.003G115400, Gorai.005G050800, Gorai.007G164200, Gorai.002G207000, Gorai.010G083000, Gorai.001G094800, Gorai.003G051100,
Gorai.013G082000, Gorai.012G050500, Gorai.004G187700, Gorai.006G025500, Gorai.003G091700, Gorai.009G270800, Gorai.001G060100, Gorai.011G015900, Gorai.007G329100, Gorai.011G117500, Gorai.009G298000, Gorai.009G068400, Gorai.002G197200, Gorai.004G210000, Gorai.001G159000, Gorai.007G360100, Gorai.008G066500, Gorai.006G206800, Gorai.001G201000, Gorai.007G341800, Gorai.007G008500, Gorai.005G015000, Gorai.009G438800, Gorai.009G453500, Gorai.006G199700,
Gorai.002G213900, Gorai.009G263000, Gorai.005G036000, Gorai.003G087300, Gorai.001G099200, Gorai.004G057100, Gorai.013G135600, Gorai.011G032100, Gorai.007G127200, Gorai.010G098700, Gorai.004G244700, Gorai.007G052200, Gorai.010G017100, Gorai.001G178400, Gorai.012G020100, Gorai.003G063600, Gorai.004G123300, Gorai.008G001400, Gorai.001G034500, Gorai.004G174400, Gorai.009G232600, Gorai.001G091900, Gorai.007G296000, Gorai.005G134700, Gorai.005G243900,
Gorai.004G181600, Gorai.001G166400, Gorai.007G264600, Gorai.001G167900, Gorai.001G033500, Gorai.004G138300, Gorai.006G098200, Gorai.007G036400, Gorai.010G121700, Gorai.005G086400, Gorai.004G126700, Gorai.010G245300, Gorai.009G442200, Gorai.003G034200, Gorai.007G272500, Gorai.003G099500, Gorai.009G006600, Gorai.010G197800, Gorai.003G178500, Gorai.004G048800, Gorai.010G061200, Gorai.006G239700, Gorai.007G269800, Gorai.011G204700, Gorai.008G091300,
Gorai.010G054900, Gorai.007G121200, Gorai.001G005600, Gorai.001G242500, Gorai.011G116300, Gorai.002G254000, Gorai.001G109000, Gorai.002G026300, Gorai.012G014700, Gorai.010G251100, Gorai.011G271800, Gorai.009G269300, Gorai.003G060300, Gorai.013G228900, Gorai.002G083900, Gorai.006G052400, Gorai.011G185200, Gorai.011G240000, Gorai.006G268800, Gorai.002G267100, Gorai.002G262900, Gorai.002G025300, Gorai.010G021800, Gorai.012G096700, Gorai.008G203800,
Gorai.010G104000, Gorai.008G191800, Gorai.013G078800, Gorai.002G053500, Gorai.011G023800, Gorai.013G255400, Gorai.007G080100, Gorai.007G152300, Gorai.002G153000, Gorai.004G219200, Gorai.009G004800, Gorai.006G076700, Gorai.012G060900, Gorai.002G187000, Gorai.003G108300, Gorai.007G232700, Gorai.003G017400, Gorai.010G119100, Gorai.011G139400, Gorai.002G155700, Gorai.005G215300, Gorai.004G257300, Gorai.011G154000, Gorai.001G167700, Gorai.004G203800,
Gorai.008G102000, Gorai.013G193000, Gorai.006G142600, Gorai.007G150100, Gorai.009G418300, Gorai.009G179900, Gorai.002G180300, Gorai.007G106000, Gorai.005G017900, Gorai.005G065500, Gorai.006G201700, Gorai.013G258100, Gorai.003G151000, Gorai.007G358200, Gorai.011G089000, Gorai.012G161000, Gorai.005G223300, Gorai.003G181200, Gorai.011G016800, Gorai.010G142500, Gorai.005G123000, Gorai.010G118400, Gorai.013G053700, Gorai.013G053500, Gorai.005G180400,
Gorai.007G358900, Gorai.013G067500, Gorai.002G138000, Gorai.001G130100, Gorai.005G067400, Gorai.008G038200, Gorai.008G092700, Gorai.008G014700, Gorai.002G223700, Gorai.005G070600, Gorai.009G003500, Gorai.003G182500, Gorai.002G179200, Gorai.011G276000, Gorai.008G284500, Gorai.003G060200, Gorai.008G027400, Gorai.007G094600, Gorai.006G243500, Gorai.012G166400, Gorai.002G025900, Gorai.003G172300, Gorai.010G064100, Gorai.006G216500, Gorai.011G257300,
Gorai.002G221200, Gorai.005G073000, Gorai.009G106900, Gorai.002G100000, Gorai.004G045300, Gorai.008G122400, Gorai.011G013200, Gorai.011G134000, Gorai.011G101800, Gorai.007G354800, Gorai.002G192300, Gorai.007G203100, Gorai.009G322600, Gorai.009G250900, Gorai.011G054300, Gorai.006G098000, Gorai.012G066100, Gorai.008G284200, Gorai.009G157500, Gorai.002G059900, Gorai.011G070300, Gorai.002G065300, Gorai.007G091800, Gorai.013G075700, Gorai.010G222900,
Gorai.005G084900, Gorai.010G237000, Gorai.008G038400, Gorai.009G272500, Gorai.009G188200, Gorai.004G078800, Gorai.011G132000, Gorai.007G271100, Gorai.009G424700, Gorai.011G224600, Gorai.004G055000, Gorai.003G008000, Gorai.013G252300, Gorai.003G076500, Gorai.006G086400, Gorai.011G055900, Gorai.009G021400, Gorai.008G236400, Gorai.007G005800, Gorai.006G269500, Gorai.N010800, Gorai.012G030500, Gorai.008G185600, Gorai.004G023800, Gorai.012G109200,
Gorai.012G098700, Gorai.004G075700, Gorai.003G027900, Gorai.007G359200, Gorai.009G020900, Gorai.010G177100, Gorai.003G072800, Gorai.008G062100, Gorai.011G184100, Gorai.007G341300, Gorai.011G213700, Gorai.003G180000, Gorai.009G332400, Gorai.005G223200, Gorai.011G049500, Gorai.012G075500, Gorai.010G188100, Gorai.010G202600, Gorai.008G263000, Gorai.007G209000, Gorai.013G024700, Gorai.007G223700, Gorai.003G076600, Gorai.011G201200, Gorai.007G192700,
Gorai.008G276100, Gorai.002G008200, Gorai.010G121500, Gorai.013G000700, Gorai.012G180500, Gorai.009G382000, Gorai.008G098200, Gorai.007G143500, Gorai.002G117300, Gorai.011G291900, Gorai.012G085800, Gorai.012G060800, Gorai.013G142400, Gorai.009G052900, Gorai.006G011900, Gorai.002G236200, Gorai.011G193800, Gorai.001G171300, Gorai.004G082800, Gorai.009G108400, Gorai.006G009600, Gorai.012G089100, Gorai.007G128200, Gorai.011G096000, Gorai.001G149800,
Gorai.012G086000, Gorai.004G113700, Gorai.011G159500, Gorai.007G056400, Gorai.010G022200, Gorai.009G047500, Gorai.007G374300, Gorai.003G014700, Gorai.007G281900, Gorai.002G188200, Gorai.009G315200, Gorai.001G187000, Gorai.006G222800, Gorai.005G189200, Gorai.002G238800, Gorai.005G081300, Gorai.002G131900, Gorai.007G154600, Gorai.001G023800, Gorai.002G006600, Gorai.009G169900, Gorai.009G374500, Gorai.010G091300, Gorai.004G263600, Gorai.003G102800,
Gorai.005G010700, Gorai.009G201600, Gorai.001G184800, Gorai.004G203100, Gorai.007G129000, Gorai.006G206600, Gorai.007G284500, Gorai.001G031500, Gorai.004G092900, Gorai.009G078900, Gorai.003G064300, Gorai.008G262300, Gorai.005G233900, Gorai.006G135700, Gorai.002G045600, Gorai.005G072700, Gorai.006G265200, Gorai.005G173900, Gorai.004G088300, Gorai.007G107400, Gorai.009G353700, Gorai.010G252200, Gorai.011G234900, Gorai.006G130400, Gorai.009G294100,
Gorai.011G195600, Gorai.012G047500, Gorai.007G197800, Gorai.008G007200, Gorai.001G112200, Gorai.002G178100, Gorai.013G135700, Gorai.011G124700, Gorai.007G305100, Gorai.004G256300, Gorai.006G241500, Gorai.001G042700, Gorai.007G274900, Gorai.013G267000, Gorai.013G251600, Gorai.011G232800, Gorai.006G116300, Gorai.009G171500, Gorai.002G104600, Gorai.004G235700, Gorai.005G086800, Gorai.002G175600, Gorai.012G078900, Gorai.010G123900, Gorai.001G043700,
Gorai.010G208600, Gorai.013G194900, Gorai.003G177200, Gorai.003G084700, Gorai.007G026200, Gorai.011G265400, Gorai.005G193000, Gorai.004G181700, Gorai.009G025100, Gorai.003G046600, Gorai.009G039700, Gorai.013G190800, Gorai.004G167700, Gorai.005G029400, Gorai.004G153700, Gorai.007G227500, Gorai.009G275200, Gorai.005G113300, Gorai.001G189400, Gorai.009G344700, Gorai.007G278500, Gorai.006G246600, Gorai.004G070400, Gorai.006G263800, Gorai.009G102900,
Gorai.005G029200, Gorai.002G003600, Gorai.009G082200, Gorai.011G113600, Gorai.013G022700, Gorai.010G251900, Gorai.012G121500, Gorai.008G214600, Gorai.004G087700, Gorai.004G189000, Gorai.003G147800, Gorai.012G140500, Gorai.011G026400, Gorai.008G104800, Gorai.004G142000, Gorai.002G036600, Gorai.010G149600, Gorai.009G255400, Gorai.005G118800, Gorai.001G130500, Gorai.001G110700, Gorai.005G214300, Gorai.002G119200, Gorai.004G051100, Gorai.011G214400,
Gorai.004G037600, Gorai.011G013400, Gorai.005G171100, Gorai.004G164900, Gorai.002G239300, Gorai.007G354000, Gorai.009G431700, Gorai.007G191900, Gorai.011G005500, Gorai.001G140500, Gorai.009G264100, Gorai.012G129200, Gorai.004G278300, Gorai.008G053700, Gorai.009G369600, Gorai.009G055400, Gorai.011G123400, Gorai.008G057800, Gorai.011G040100, Gorai.007G172700, Gorai.003G141700, Gorai.009G160300, Gorai.013G083500, Gorai.008G129400, Gorai.012G124500,
Gorai.004G247700, Gorai.011G048500, Gorai.005G218100, Gorai.009G416600, Gorai.008G165000, Gorai.009G019900, Gorai.004G178400, Gorai.006G205700, Gorai.009G402600, Gorai.005G044700, Gorai.006G203600, Gorai.010G232200, Gorai.007G027000, Gorai.009G413000, Gorai.005G229700, Gorai.001G185700, Gorai.006G185500, Gorai.013G088200, Gorai.001G029600, Gorai.006G086200, Gorai.010G077000, Gorai.007G347200, Gorai.005G025500, Gorai.002G002500, Gorai.007G054800,
Gorai.013G182300, Gorai.005G262300, Gorai.007G057600, Gorai.008G062300, Gorai.001G067600, Gorai.011G060500, Gorai.009G292100, Gorai.004G250400, Gorai.001G213200, Gorai.002G203300, Gorai.010G045000, Gorai.001G184400, Gorai.009G015100, Gorai.006G049400, Gorai.011G131900, Gorai.007G192400, Gorai.008G158200, Gorai.001G035300, Gorai.005G107500, Gorai.004G011100, Gorai.012G010400, Gorai.012G041500, Gorai.005G105400, Gorai.010G219500, Gorai.005G258700,
Gorai.002G021500, Gorai.002G068300, Gorai.004G272900, Gorai.001G217200, Gorai.N004300, Gorai.009G097300, Gorai.013G126000, Gorai.N017800, Gorai.005G196200, Gorai.004G269300, Gorai.004G154900, Gorai.002G167000, Gorai.008G147100, Gorai.012G160000, Gorai.013G181100, Gorai.013G139100, Gorai.002G127100, Gorai.013G136100, Gorai.005G159200, Gorai.007G134400, Gorai.008G264100, Gorai.004G063100, Gorai.013G229900, Gorai.005G176100, Gorai.012G121700,
Gorai.010G240100, Gorai.006G215500, Gorai.004G218200, Gorai.006G268900, Gorai.010G221800, Gorai.002G073200, Gorai.004G190200, Gorai.013G013500, Gorai.005G012700, Gorai.006G214900, Gorai.002G097300, Gorai.012G105400, Gorai.012G132200, Gorai.010G036900, Gorai.013G140700, Gorai.003G092800, Gorai.012G176500, Gorai.013G194300, Gorai.007G143700, Gorai.007G083300, Gorai.004G276600, Gorai.006G165800, Gorai.007G213600, Gorai.007G362500, Gorai.010G112500,
Gorai.005G132200, Gorai.013G193300, Gorai.004G101600, Gorai.006G099300, Gorai.001G227300, Gorai.011G112100, Gorai.005G025200, Gorai.009G286600, Gorai.005G203300, Gorai.009G456000, Gorai.009G242100, Gorai.010G059600, Gorai.009G170000, Gorai.011G294600, Gorai.012G170900, Gorai.005G215600, Gorai.009G180300, Gorai.004G120400, Gorai.007G041500, Gorai.004G088700, Gorai.001G107000, Gorai.013G058500, Gorai.001G229900, Gorai.005G029100, Gorai.002G210000,
Gorai.010G192400, Gorai.003G132400, Gorai.003G057100, Gorai.010G066700, Gorai.004G087100, Gorai.007G288300, Gorai.009G084700, Gorai.007G377600, Gorai.009G400900, Gorai.011G086500, Gorai.003G067100, Gorai.009G360000, Gorai.008G141100, Gorai.006G151300, Gorai.004G183900, Gorai.006G000700, Gorai.013G182200, Gorai.002G176500, Gorai.008G025300, Gorai.002G022600, Gorai.006G243200, Gorai.007G325700, Gorai.013G135300, Gorai.009G017200, Gorai.007G124000,
Gorai.004G084600, Gorai.005G106700, Gorai.001G140000, Gorai.005G017600, Gorai.001G233300, Gorai.006G062600, Gorai.009G081700, Gorai.005G185500, Gorai.007G003100, Gorai.009G224400, Gorai.010G231600, Gorai.004G128500, Gorai.011G127000, Gorai.006G099500, Gorai.006G193600, Gorai.008G277300, Gorai.005G253300, Gorai.010G045800, Gorai.012G026200, Gorai.012G086500, Gorai.004G137300, Gorai.012G063500, Gorai.006G233500, Gorai.010G200800, Gorai.005G057300,
Gorai.013G057800, Gorai.007G182200, Gorai.011G051600, Gorai.009G276400, Gorai.003G150000, Gorai.009G168300, Gorai.003G102200, Gorai.009G111800, Gorai.005G211700, Gorai.006G068000, Gorai.007G229700, Gorai.012G176400, Gorai.001G182600, Gorai.008G048200, Gorai.011G150000, Gorai.001G130700, Gorai.009G448800, Gorai.001G048500, Gorai.009G377100, Gorai.009G417800, Gorai.013G269600, Gorai.010G014800, Gorai.006G013400, Gorai.012G138700, Gorai.013G260400,
Gorai.005G189300, Gorai.009G107100, Gorai.001G151400, Gorai.013G035200, Gorai.003G185800, Gorai.006G200000, Gorai.010G195800, Gorai.011G055500, Gorai.010G051700, Gorai.009G285500, Gorai.011G014400, Gorai.003G070400, Gorai.013G230400, Gorai.004G197800, Gorai.002G016800, Gorai.009G192400, Gorai.N013600, Gorai.008G209200, Gorai.012G147100, Gorai.007G188500, Gorai.010G002000, Gorai.008G059100, Gorai.003G023200, Gorai.010G009600, Gorai.002G055000,
Gorai.012G119400, Gorai.008G036000, Gorai.011G161400, Gorai.004G007600, Gorai.002G148100, Gorai.009G304900, Gorai.002G139600, Gorai.012G152400, Gorai.013G096100, Gorai.009G259800, Gorai.008G075700, Gorai.006G116600, Gorai.001G153400, Gorai.013G021100, Gorai.006G191600, Gorai.004G199200, Gorai.011G048800, Gorai.009G418600, Gorai.007G100000, Gorai.012G012500, Gorai.012G013300, Gorai.011G052200, Gorai.009G103000, Gorai.013G129800, Gorai.008G129800,
Gorai.008G257600, Gorai.N001200, Gorai.010G157100, Gorai.003G083200, Gorai.011G224200, Gorai.007G015900, Gorai.007G090500, Gorai.009G027800, Gorai.009G211100, Gorai.002G157900, Gorai.002G009700, Gorai.013G092800, Gorai.006G269100, Gorai.011G075200, Gorai.008G204000, Gorai.010G059500, Gorai.007G367900, Gorai.011G019800, Gorai.004G288700, Gorai.003G150400, Gorai.008G171600, Gorai.007G341100, Gorai.002G181000, Gorai.009G016700, Gorai.004G243800,
Gorai.009G059300, Gorai.006G233200, Gorai.007G379900, Gorai.004G041400, Gorai.005G077400, Gorai.011G244300, Gorai.011G122400, Gorai.004G278200, Gorai.013G014100, Gorai.004G167400, Gorai.010G250700, Gorai.008G065400, Gorai.008G191500, Gorai.002G168400, Gorai.010G202000, Gorai.002G259100, Gorai.007G066200, Gorai.011G219000, Gorai.008G103500, Gorai.007G074700, Gorai.002G189400, Gorai.004G288100, Gorai.001G118500, Gorai.008G202200, Gorai.010G065400,
Gorai.011G243400, Gorai.006G199500, Gorai.010G069200, Gorai.010G072900, Gorai.005G197400, Gorai.001G061400, Gorai.002G170800, Gorai.001G185300, Gorai.008G191400, Gorai.005G222500, Gorai.011G000800, Gorai.007G377800, Gorai.011G179500, Gorai.011G248600, Gorai.012G080200, Gorai.009G076200, Gorai.006G059300, Gorai.005G263500, Gorai.005G261900, Gorai.004G147100, Gorai.007G344300, Gorai.004G276100, Gorai.012G045900, Gorai.011G046400, Gorai.009G068600,
Gorai.006G098100, Gorai.004G056600, Gorai.006G236900, Gorai.009G137600, Gorai.008G033800, Gorai.007G174100, Gorai.013G213000, Gorai.003G159500, Gorai.011G025300, Gorai.007G370600, Gorai.012G126000, Gorai.010G238400, Gorai.003G146700, Gorai.013G182600, Gorai.013G083900, Gorai.008G096600, Gorai.007G162400, Gorai.011G178800, Gorai.003G187300, Gorai.001G145200, Gorai.007G194500, Gorai.005G211900, Gorai.003G110200, Gorai.008G082000, Gorai.004G213100,
Gorai.001G130000, Gorai.007G088300, Gorai.013G202300, Gorai.007G213900, Gorai.009G092600, Gorai.009G435800, Gorai.009G243000, Gorai.010G200100, Gorai.013G066800, Gorai.008G131300, Gorai.009G406200, Gorai.001G244500, Gorai.010G063700, Gorai.009G414200, Gorai.008G093300, Gorai.008G155800, Gorai.010G100100, Gorai.009G149300, Gorai.009G238600, Gorai.009G292700, Gorai.013G258300, Gorai.013G030300, Gorai.006G194500, Gorai.006G120500, Gorai.012G032700,
Gorai.008G141600, Gorai.005G240500, Gorai.003G073500, Gorai.008G226500, Gorai.001G111100, Gorai.001G191800, Gorai.001G075200, Gorai.008G134200, Gorai.006G111900, Gorai.006G113300, Gorai.003G059300, Gorai.012G029500, Gorai.008G059500, Gorai.008G021100, Gorai.012G185900, Gorai.013G022600, Gorai.004G067900, Gorai.008G187900, Gorai.001G163700, Gorai.002G218500, Gorai.004G069600, Gorai.009G369900, Gorai.004G279900, Gorai.008G064700, Gorai.001G259400,
Gorai.007G082900, Gorai.009G377800, Gorai.010G159000, Gorai.005G057900, Gorai.009G190800, Gorai.005G104100, Gorai.002G182900, Gorai.013G065200, Gorai.013G264200, Gorai.002G149100, Gorai.013G229000, Gorai.004G007400, Gorai.001G166800, Gorai.011G270700, Gorai.009G169400, Gorai.001G209800, Gorai.005G131000, Gorai.002G114300, Gorai.001G142900, Gorai.005G195900, Gorai.009G375700, Gorai.006G158100, Gorai.013G247000, Gorai.012G078000, Gorai.001G258800,
Gorai.013G136200, Gorai.006G252000, Gorai.010G155000, Gorai.012G018400, Gorai.012G168800, Gorai.007G055900, Gorai.009G281200, Gorai.006G167200, Gorai.001G160900, Gorai.002G168800, Gorai.011G128800, Gorai.002G183100, Gorai.009G358800, Gorai.010G185700, Gorai.005G200900, Gorai.007G061100, Gorai.001G225500, Gorai.002G200100, Gorai.010G048300, Gorai.004G037800, Gorai.004G198800, Gorai.009G162500, Gorai.005G111300, Gorai.012G174700, Gorai.001G165600,
Gorai.009G321700, Gorai.008G263500, Gorai.012G135900, Gorai.005G006100, Gorai.N002000, Gorai.007G247200, Gorai.005G243300, Gorai.007G357800, Gorai.010G006800, Gorai.001G242300, Gorai.008G131200, Gorai.007G278300, Gorai.002G182800, Gorai.007G089300, Gorai.010G171400, Gorai.007G052100, Gorai.011G038000, Gorai.005G150900, Gorai.005G179700, Gorai.012G071100, Gorai.010G127600, Gorai.007G251300, Gorai.004G027400, Gorai.006G060800, Gorai.002G240000,
Gorai.012G144700, Gorai.007G187800, Gorai.009G282500, Gorai.007G043400, Gorai.013G142600, Gorai.005G026800, Gorai.013G225200, Gorai.010G048700, Gorai.001G042000, Gorai.003G154800, Gorai.011G186500, Gorai.005G174000, Gorai.009G339500, Gorai.002G023600, Gorai.009G416300, Gorai.011G115000, Gorai.004G066600, Gorai.009G193100, Gorai.008G236500, Gorai.002G109600, Gorai.013G073000, Gorai.009G173200, Gorai.012G127000, Gorai.009G138200, Gorai.004G233100,
Gorai.001G111700, Gorai.004G195100, Gorai.007G264400, Gorai.012G020500, Gorai.013G089800, Gorai.002G218600, Gorai.012G016600, Gorai.002G223200, Gorai.006G105300, Gorai.008G181300, Gorai.003G064400, Gorai.009G089400, Gorai.013G257700, Gorai.007G165100, Gorai.007G245900, Gorai.006G008500, Gorai.010G047900, Gorai.003G132600, Gorai.010G105700, Gorai.001G068000, Gorai.010G188000, Gorai.011G242100, Gorai.011G064600, Gorai.009G319000, Gorai.008G291800,
Gorai.009G062300, Gorai.004G062600, Gorai.007G218700, Gorai.012G063100, Gorai.003G134300, Gorai.011G154600, Gorai.007G084400, Gorai.009G079600, Gorai.006G180600, Gorai.002G126300, Gorai.005G216400, Gorai.006G002300, Gorai.005G012600, Gorai.009G379200, Gorai.006G209100, Gorai.009G351100, Gorai.013G111700, Gorai.011G188100, Gorai.010G063200, Gorai.008G168100, Gorai.006G216300, Gorai.011G194300, Gorai.006G047000, Gorai.009G377400, Gorai.009G448400,
Gorai.005G033300, Gorai.008G139500, Gorai.003G151400, Gorai.003G037800, Gorai.004G197300, Gorai.006G124800, Gorai.007G052400, Gorai.006G058600, Gorai.009G377200, Gorai.008G101400, Gorai.004G005900, Gorai.009G113400, Gorai.002G222300, Gorai.009G144800, Gorai.006G225200, Gorai.003G039700, Gorai.007G040200, Gorai.012G144800, Gorai.008G178200, Gorai.011G276200, Gorai.007G140000, Gorai.007G359300, Gorai.001G181500, Gorai.003G035300, Gorai.005G003400,
Gorai.006G018000, Gorai.005G096600, Gorai.001G109300, Gorai.007G269500, Gorai.005G049200, Gorai.004G149900, Gorai.012G102600, Gorai.003G112400, Gorai.007G141100, Gorai.003G132000, Gorai.001G161300, Gorai.006G032400, Gorai.008G189800, Gorai.007G045900, Gorai.011G004300, Gorai.007G062300, Gorai.002G073800, Gorai.005G225700, Gorai.009G130400, Gorai.005G146800, Gorai.004G039900, Gorai.013G255100, Gorai.013G069500, Gorai.009G105800, Gorai.007G288500,
Gorai.002G136800, Gorai.010G123000, Gorai.N002300, Gorai.009G282800, Gorai.002G236000, Gorai.001G248300, Gorai.002G166300, Gorai.005G176400, Gorai.006G193400, Gorai.007G121100, Gorai.009G114300, Gorai.009G432000, Gorai.007G223100, Gorai.009G259200, Gorai.006G064700, Gorai.002G163300, Gorai.002G007300, Gorai.008G081400, Gorai.007G098300, Gorai.009G222800, Gorai.008G017800, Gorai.008G123300, Gorai.013G048200, Gorai.006G045400, Gorai.002G212000,
Gorai.010G233800, Gorai.001G177800, Gorai.007G264800, Gorai.011G049800, Gorai.005G081500, Gorai.007G376100, Gorai.006G125300, Gorai.004G023000, Gorai.004G206900, Gorai.009G076900, Gorai.009G001200, Gorai.005G199900, Gorai.009G363600, Gorai.002G186300, Gorai.003G126000, Gorai.007G171900, Gorai.002G206700, Gorai.001G150900, Gorai.008G196100, Gorai.009G448600, Gorai.007G125900, Gorai.006G183000, Gorai.011G106000, Gorai.007G183400, Gorai.004G124000,
Gorai.004G117700, Gorai.004G083300, Gorai.010G213900, Gorai.003G132200, Gorai.013G156900, Gorai.007G327800, Gorai.003G011000, Gorai.007G327500, Gorai.008G142600, Gorai.007G119900, Gorai.011G167400, Gorai.005G267900, Gorai.002G216200, Gorai.004G230400, Gorai.008G180700, Gorai.003G072300, Gorai.004G043500, Gorai.005G143500, Gorai.005G102700, Gorai.003G015400, Gorai.008G136700, Gorai.001G076100, Gorai.008G185200, Gorai.005G068400, Gorai.009G202600
